Lipopolysaccharide biosynthesis - Aliarcobacter thereius
KEGG pathway athr00540
Organism: Aliarcobacter thereius (Prokaryotes > Bacteria > Campylobacterota > Aliarcobacter)
Projected from a reference pathway through KEGG orthologs, so not all of it need apply to this organism.
Class: Metabolism > Glycan biosynthesis and metabolism

[KDO2-lipid A biosynthesis, Raetz pathway, LpxL-LpxM type (module M00060, partly present)]
(1) UDP-N-acetyl-alpha-D-glucosamine => UDP-3-O-(3-hydroxytetradecanoyl)-N-acetylglucosamine. (3R)-3-Hydroxytetradecanoyl-[acyl-carrier protein] + UDP-N-acetyl-alpha-D-glucosamine <=> Acyl-carrier protein + UDP-3-O-(3-hydroxytetradecanoyl)-N-acetylglucosamine (R04567, EC 2.3.1.129). Catalysed by UDP-N-acetylglucosamine acyltransferase: lpxA (ATH_1897).
(2) UDP-3-O-(3-hydroxytetradecanoyl)-N-acetylglucosamine => UDP-3-O-(3-hydroxytetradecanoyl)-D-glucosamine. UDP-3-O-(3-hydroxytetradecanoyl)-N-acetylglucosamine + H2O <=> UDP-3-O-(3-hydroxytetradecanoyl)-D-glucosamine + Acetate (R04587, EC 3.5.1.108). Catalysed by UDP-3-O-[3-hydroxymyristoyl] N-acetylglucosamine deacetylase: lpxC (ATH_0263).
(3) UDP-3-O-(3-hydroxytetradecanoyl)-D-glucosamine => UDP-2,3-bis(3-hydroxytetradecanoyl)glucosamine. UDP-3-O-(3-hydroxytetradecanoyl)-D-glucosamine + (3R)-3-Hydroxytetradecanoyl-[acyl-carrier protein] <=> UDP-2,3-bis(3-hydroxytetradecanoyl)glucosamine + Acyl-carrier protein (R04550, EC 2.3.1.191). Catalysed by UDP-3-O-[3-hydroxymyristoyl] glucosamine N-acyltransferase: lpxD (ATH_0881).
(4) UDP-2,3-bis(3-hydroxytetradecanoyl)glucosamine => Lipid X. UDP-2,3-bis(3-hydroxytetradecanoyl)glucosamine + H2O <=> UMP + Lipid X (R04549, EC 3.6.1.54). Catalysed by UDP-2,3-diacylglucosamine hydrolase: lpxH (ATH_0727).
(5) UDP-2,3-bis(3-hydroxytetradecanoyl)glucosamine + Lipid X => Lipid A disaccharide. UDP-2,3-bis(3-hydroxytetradecanoyl)glucosamine + Lipid X <=> UDP + Lipid A disaccharide (R04606, EC 2.4.1.182). Catalysed by lipid-A-disaccharide synthase: lpxB (ATH_1899).
(6) Lipid A disaccharide => 2,3,2'3'-Tetrakis(3-hydroxytetradecanoyl)-D-glucosaminyl-1,6-beta-D-glucosamine 1,4'-bisphosphate. ATP + Lipid A disaccharide <=> ADP + 2,3,2'3'-Tetrakis(3-hydroxytetradecanoyl)-D-glucosaminyl-1,6-beta-D-glucosamine 1,4'-bisphosphate (R04657, EC 2.7.1.130). Catalysed by tetraacyldisaccharide 4'-kinase: lpxK (ATH_1004).
(7) 2,3,2'3'-Tetrakis(3-hydroxytetradecanoyl)-D-glucosaminyl-1,6-beta-D-glucosamine 1,4'-bisphosphate => 3-Deoxy-D-manno-octulosonyl-lipid IV(A). 2,3,2'3'-Tetrakis(3-hydroxytetradecanoyl)-D-glucosaminyl-1,6-beta-D-glucosamine 1,4'-bisphosphate + CMP-3-deoxy-D-manno-octulosonate <=> 3-Deoxy-D-manno-octulosonyl-lipid IV(A) + CMP (R04658, EC 2.4.99.12). Catalysed by 3-deoxy-D-manno-octulosonic-acid transferase: kdtA (ATH_0339).
(8) 3-Deoxy-D-manno-octulosonyl-lipid IV(A) => KDO2-lipid IVA. 3-Deoxy-D-manno-octulosonyl-lipid IV(A) + CMP-3-deoxy-D-manno-octulosonate <=> KDO2-lipid IVA + CMP (R05074, EC 2.4.99.13). Catalysed by 3-deoxy-D-manno-octulosonic-acid transferase: kdtA.
(9) KDO2-lipid IVA => Lauroyl-KDO2-lipid IV(A). Dodecanoyl-[acyl-carrier protein] + KDO2-lipid IVA <=> Lauroyl-KDO2-lipid IV(A) + Acyl-carrier protein (R05146, EC 2.3.1.241). Catalysed by Kdo2-lipid IVA lauroyltransferase/acyltransferase: ATH_1430.
(10) Lauroyl-KDO2-lipid IV(A) => KDO2-lipid A. Reaction R05075. No gene is listed for this step.

[Further reactions]
* Octadecanoyl-[acyl-carrier protein] + H. pylori KDO2-lipid IVA <=> Stearoyl-KDO2-lipid IVA + Acyl-carrier protein (R12193, EC 2.3.1.-). Catalysed by Kdo2-lipid IVA lauroyltransferase/acyltransferase: ATH_1430.
* 3-Deoxy-D-manno-octulosonyl-lipid IV(A) + CMP-3-deoxy-D-manno-octulosonate <=> Di[3-deoxy-D-manno-octulosonyl]-lipid IV(A) + CMP (R06285, EC 2.4.99.13). Catalysed by 3-deoxy-D-manno-octulosonic-acid transferase: kdtA.

[Other genes on the map]
* waaC (ATH_1431): heptosyltransferase I [K02841; EC 2.4.99.23]
* waaF (ATH_1420): heptosyltransferase II [K02843; EC 2.4.99.24]
